Pathway: Ubiquinone and other terpenoid-quinone biosynthesis - Corynebacterium ramonii FRC0011
KEGG pathway cus00130
Organism: Corynebacterium ramonii FRC0011 (Prokaryotes > Bacteria > Actinomycetota > Corynebacterium)
Genes are placed on KEGG's reference pathway by orthology. The organism may not use every step.
Class: Metabolism > Metabolism of cofactors and vitamins

Ubiquinone (UQ), also called coenzyme Q, and plastoquinone (PQ) are electron carriers in oxidative phosphorylation and photosynthesis, respectively. The quinoid nucleus of ubiquinone is derived from the shikimate pathway; 4-hydroxybenzoate is directly formed from chorismate in bacteria, while it can be formed from either chorismate or tyrosine in yeast. The following biosynthesis of terpenoid moiety involves reactions of prenylation, decarboxylation, and three hydroxylations alternating with three methylations. The order of these reactions are somewhat different between bacteria and yeast. Phylloquinone (vitamin K1), menaquinone (vitamin K2), and tocopherol (vitamin E) are fat-soluble vitamins. Phylloquinone is a compound present in all photosynthetic plants serving as a cofactor for photosystem I-mediated electron transport. Menaquinone is an obligatory component of the electron-transfer pathway in bacteria.

Menaquinone biosynthesis, chorismate (+ polyprenyl-PP) => menaquinol (module M00116, partly present):
Step 1: Chorismate <=> Isochorismate (R01717, EC 5.4.4.2). Catalysed by isochorismate synthase: menF (CulFRC11_0961).
Step 2: Isochorismate => 2-Succinyl-5-enolpyruvyl-6-hydroxy-3-cyclohexene-1-carboxylate. Isochorismate + 2-Oxoglutarate <=> 2-Succinyl-5-enolpyruvyl-6-hydroxy-3-cyclohexene-1-carboxylate + CO2 (R08165, EC 2.2.1.9). Catalysed by 2-succinyl-5-enolpyruvyl-6-hydroxy-3-cyclohexene-1-carboxylate synthase: menD (CulFRC11_0340).
Step 3: 2-Succinyl-5-enolpyruvyl-6-hydroxy-3-cyclohexene-1-carboxylate => (1R,6R)-6-Hydroxy-2-succinylcyclohexa-2,4-diene-1-carboxylate. Reaction R08166. No gene is listed for this step.
Step 4: (1R,6R)-6-Hydroxy-2-succinylcyclohexa-2,4-diene-1-carboxylate => 2-Succinylbenzoate. 2-Succinylbenzoate + H2O <=> (1R,6R)-6-Hydroxy-2-succinylcyclohexa-2,4-diene-1-carboxylate (R04031, EC 4.2.1.113). Catalysed by o-succinylbenzoate synthase: menC (CulFRC11_0339).
Step 5: 2-Succinylbenzoate => 2-Succinylbenzoyl-CoA. ATP + 2-Succinylbenzoate + CoA <=> AMP + Diphosphate + 2-Succinylbenzoyl-CoA (R04030, EC 6.2.1.26). Catalysed by o-succinylbenzoate---CoA ligase: menE (CulFRC11_0334).
Step 6: 2-Succinylbenzoyl-CoA <=> 1,4-Dihydroxy-2-naphthoyl-CoA. 2-Succinylbenzoyl-CoA <=> 1,4-Dihydroxy-2-naphthoyl-CoA + H2O (R07263, EC 4.1.3.36). Catalysed by naphthoate synthase: menB (CulFRC11_0335).
Step 7: 1,4-Dihydroxy-2-naphthoyl-CoA => 1,4-Dihydroxy-2-naphthoate. 1,4-Dihydroxy-2-naphthoyl-CoA + H2O <=> 1,4-Dihydroxy-2-naphthoate + CoA (R07262, EC 3.1.2.28). Catalysed by 1,4-dihydroxy-2-naphthoyl-CoA hydrolase: CulFRC11_1084.
Step 8: 1,4-Dihydroxy-2-naphthoate + all-trans-Polyprenyl diphosphate => Demethylmenaquinol. all-trans-Polyprenyl diphosphate + 1,4-Dihydroxy-2-naphthoate <=> Demethylmenaquinol + Diphosphate + CO2 (R10757, EC 2.5.1.74). Catalysed by 1,4-dihydroxy-2-naphthoate polyprenyltransferase: menA (CulFRC11_0333).
Step 9: Demethylmenaquinol => Menaquinol. Demethylmenaquinol + S-Adenosyl-L-methionine <=> Menaquinol + S-Adenosyl-L-homocysteine (R09736, EC 2.1.1.163). Catalysed by demethylmenaquinone methyltransferase / 2-methoxy-6-polyprenyl-1,4-benzoquinol methylase: ubiE (CulFRC11_0343).

Further reactions:
  2-Methoxy-6-all-trans-polyprenyl-1,4-benzoquinol => 5-Methoxy-2-methyl-3-(all-trans-polyprenyl)benzene-1,4-diol. S-Adenosyl-L-methionine + 2-Methoxy-6-all-trans-polyprenyl-1,4-benzoquinol <=> S-Adenosyl-L-homocysteine + 5-Methoxy-2-methyl-3-(all-trans-polyprenyl)benzene-1,4-diol (R09737, EC 2.1.1.201). Catalysed by demethylmenaquinone methyltransferase / 2-methoxy-6-polyprenyl-1,4-benzoquinol methylase: ubiE.
  2-Polyprenyl-6-methoxy-1,4-benzoquinone + S-Adenosyl-L-methionine <=> 2-Polyprenyl-3-methyl-6-methoxy-1,4-benzoquinone + S-Adenosyl-L-homocysteine (R08774). Catalysed by demethylmenaquinone methyltransferase / 2-methoxy-6-polyprenyl-1,4-benzoquinol methylase: ubiE.

Compounds on the reference map, across all species:
L-Tyrosine; 4-Hydroxybenzoate; p-Coumaroyl-CoA; Chorismate; Geranyl diphosphate; Geranylgeranyl diphosphate; Ubiquinol; trans-Cinnamate; Homogentisate; 4-Coumarate; Menaquinone; Isochorismate; 3-(4-Hydroxyphenyl)pyruvate; Phylloquinone; alpha-Tocopherol; gamma-Tocopherol; 2-Succinylbenzoate; 4-Hydroxybenzoyl-CoA; 2-Succinylbenzoyl-CoA; Phylloquinol; 1,4-Dihydroxy-2-naphthoate; (R)-3-(4-Hydroxyphenyl)lactate; 4-(beta-D-Glucosyloxy)benzoate; all-trans-Nonaprenyl diphosphate; Phytyl diphosphate; 2-Polyprenylphenol; (1R,6R)-6-Hydroxy-2-succinylcyclohexa-2,4-diene-1-carboxylate; Menaquinol; all-trans-Polyprenyl diphosphate; 4-Hydroxy-3-polyprenylbenzoate; Vitamin K1 epoxide; Spirodilactone; Geranylhydroquinone; 2-Phytyl-1,4-naphthoquinone; delta-Tocopherol; beta-Tocopherol; alpha-Tocotrienol; beta-Tocotrienol; gamma-Tocotrienol; delta-Tocotrienol; 1,4-Dihydroxy-2-naphthoyl-CoA; 2-Methyl-6-phytylquinol; 2,3-Dimethyl-5-phytylquinol; 2-Succinyl-5-enolpyruvyl-6-hydroxy-3-cyclohexene-1-carboxylate; Plastoquinol-9; Futalosine; Dehypoxanthine futalosine; Cyclic dehypoxanthine futalosine; 1,4-Dihydroxy-6-naphthoate; Shikonin; 2-Polyprenyl-6-hydroxyphenol; 2-Polyprenyl-6-methoxyphenol; 3,4-Dihydroxy-5-polyprenylbenzoate; 3-Methoxy-4-hydroxy-5-polyprenylbenzoate; 2-Methyl-6-solanyl-1,4-benzoquinol; Geranyl-hydroxybenzoate; 3''-Hydroxy-geranylhydroquinone; Deoxyshikonin; Dihydroechinofuran; Dihydroshikonofuran; Demethylmenaquinol; 2-Methoxy-6-all-trans-polyprenyl-1,4-benzoquinol; 5-Methoxy-2-methyl-3-(all-trans-polyprenyl)benzene-1,4-diol; 2,3-Epoxymenaquinone; 6-Geranylgeranyl-2-methylbenzene-1,4-diol; 6-Geranylgeranyl-2,3-dimethylbenzene-1,4-diol; 3-[(1-Carboxyvinyl)oxy]benzoate; 6-Amino-6-deoxyfutalosine; Demethylphylloquinol; 3-Demethylubiquinol; 2-Carboxy-1,4-naphthoquinone

Related pathways:
  Oxidative phosphorylation; Phenylalanine, tyrosine and tryptophan biosynthesis; Terpenoid backbone biosynthesis
